Tetrahydrofolylpolyglutamate biosynthesis in Stemphylium lycopersici

Class: Cofactor biosynthesis. Proteins placed by automatic annotation (unreviewed entries).

Member: tetrahydrofolate synthase (EC 6.3.2.17). Genes: DDE83_006749 (A0A364MY51)
  (6S)-5,6,7,8-tetrahydrofolyl-(gamma-L-Glu)(n) + L-glutamate + ATP = (6S)-5,6,7,8-tetrahydrofolyl-(gamma-L-Glu)(n+1) + ADP + phosphate + H(+) [RHEA:10580]
Other members. Genes: DDE83_009209 (A0A364MS20), DDE83_001787 (A0A364NBR7)
